Pyrimidine salvage in Bacillus licheniformis DSM 13 ATCC 14580

Genome GCF_000008425.1 (Bacilli); 10 of 11 orthologous groups present.

- Cdd, Cytidine deaminase (COG0295; EC 3.5.4.5): BLI_RS11175 (WP_003182679.1, 133 aa), BLI_RS13470 (WP_003183631.1, 136 aa)
- SsnA, Cytosine deaminase (COG0402; EC 3.5.4.1): BLI_RS11075 (WP_003182638.1, 449 aa)
- Upp, Uracil phosphoribosyltransferase (COG0035; EC 2.4.2.9): BLI_RS19335 (WP_003186017.1, 209 aa)
- PyrR, Uracil phosphoribosyltransferase (COG2065; EC 2.4.2.9): BLI_RS08735 (WP_003181615.1, 182 aa)
- Udk, Uridine kinase (COG0572; EC 2.7.1.48): BLI_RS14165 (WP_003183905.1, 211 aa)
- DeoA, Thymidine phosphorylase (COG0213; EC 2.4.2.4): BLI_RS20785 (WP_003177769.1, 433 aa)
- NrdB, Ribonucleotide reductase beta subunit (COG0208; EC 1.17.4.1): BLI_RS09725 (WP_009328440.1, 325 aa)
- NrdA, Ribonucleotide reductase alpha subunit (COG0209; EC 1.17.4.1): BLI_RS09720 (WP_003182052.1, 700 aa)
- Tdk, Thymidine kinase (COG1435; EC 2.7.1.21): BLI_RS19435 (WP_003186050.1, 194 aa)
- URH1, Pyrimidine-specific ribonucleoside hydrolase (COG1957; EC 3.2.2.8): BLI_RS03675 (WP_011197623.1, 317 aa)
Not found in this genome: Udp (COG2820)
